One subsystem of EMBL GEMs Legionella rubrilucens WA 270A C2, a genome-scale metabolic model of Legionella rubrilucens WA 270A C2: 16 reactions and 7 genes.
The model file names no subsystems; reactions are grouped by the subsystem or pathway that their identifiers have in BiGG, VMH, KEGG or MetaCyc, so a group may be only a fragment of its pathway.

1. Lysine oxygenase, EC 1.13.12.2
   L-Lysine + O2 → CO2 + H+ + H2O + 5-Aminopentanamide  (cytosol)

2. APENTAMAH, EC 3.5.1.30
   H2O + 5-Aminopentanamide → 5-Aminopentanoate + Ammonia  (cytosol)

3. 5-aminopentanoate:2-oxoglutarate aminotransferase, EC 2.6.1.48
   2-Oxoglutarate + 5-Aminopentanoate ⇌ L-Glutamate + 5-Oxopentanoate  (cytosol)

4. 2 aminoadipate transaminase, EC 2.6.1.39
   L-Glutamate + 2 Oxoadipate ⇌ 2-Oxoglutarate + L 2 Aminoadipate  (cytosol)

5. D Lysine2 oxoglutarate aminotransferase
   2-Oxoglutarate + D-Lysine ⇌ D-Glutamate + 6-Amino-2-oxohexanoate  (cytosol)

6. PPD2CSPp spontaneous cyclization reaction
   6-Amino-2-oxohexanoate ⇌ H2O + Delta1-Piperideine-2-carboxylate  (cytosol)

7. L PipecolateNADP 2 oxidoreductase, EC 1.5.1.21
   H+ + NADPH + Delta1-Piperideine-2-carboxylate → NADP+ + L-Pipecolate  (cytosol)

8. L Pipecolateoxygen 1 6 oxidoreductase, EC 1.5.3.7
   O2 + L-Pipecolate → H+ + Hydrogen peroxide + 2,3,4,5-Tetrahydropyridine-2-carboxylate  (cytosol)

9. AAPSAS, EC 1.2.1.31, 1.4.1.18
   H+ + H2O + 2,3,4,5-Tetrahydropyridine-2-carboxylate ⇌ L 2 Aminoadipate 6 semialdehyde  (cytosol)

10. L-aminoadipate-semialdehyde dehydrogenase (NADH), EC 1.2.1.31
   H2O + NAD+ + L 2 Aminoadipate 6 semialdehyde → 2 H+ + NADH + L 2 Aminoadipate  (cytosol)
   Genes: WP_058530166.1

11. Glutarate-semialdehyde:NAD+ oxidoreductase, EC 1.2.1.20
   H2O + NAD+ + 5-Oxopentanoate → 2 H+ + NADH + Glutarate  (cytosol)
   Genes: WP_058530732.1 or WP_058531393.1

12. Glutaryl-CoA synthetase, EC 6.2.1.6
   ATP + CoA + Glutarate → ADP + Phosphate + Glutaryl-CoA  (cytosol)
   Genes: WP_058531778.1

13. Glutaryl-CoA dehydrogenase (citosol), EC 1.3.99.7
   FAD + H+ + Glutaryl-CoA → Crotonoyl-CoA + CO2 + FADH2  (cytosol)
   Genes: WP_058531847.1

14. Lysine racemase, EC 5.1.1.9
   L-Lysine ⇌ D-Lysine  (cytosol)

15. 2 Oxoadipatelipoamde 2 oxidoreductase decarboxylating and acceptor succinylating, EC 1.2.4.2
   H+ + 2 Oxoadipate + Lipoamide → CO2 + S-Glutaryldihydrolipoamide  (cytosol)
   Genes: WP_058531776.1

16. Glutaryl CoAdihydrolipoamide S succinyltransferase, EC 2.3.1.61
   CoA + S-Glutaryldihydrolipoamide → Dihydrolipoamide + Glutaryl-CoA  (cytosol)
   Genes: WP_058531775.1

Genes: WP_058530166.1, WP_058531778.1, WP_058531775.1, WP_058531847.1, WP_058531776.1, WP_058530732.1, WP_058531393.1

Subsystem: Lysine metabolism